# LOC106326579 targets (part 4 of 4)

Organism: Brassica oleracea
Source: PlantRegMap

Genes with the motif in their promoter, continued:
LOC106332835, LOC106332846, LOC106332847, LOC106332850, LOC106332853, LOC106332855, LOC106332891, LOC106332893, LOC106332898, LOC106332915, LOC106332917, LOC106332923, LOC106332925, LOC106332935, LOC106332953, LOC106332978, LOC106332987, LOC106332990, LOC106333002, LOC106333005, LOC106333017, LOC106333023, LOC106333028, LOC106333031, LOC106333034,
LOC106333045, LOC106333057, LOC106333060, LOC106333067, LOC106333117, LOC106333126, LOC106333133, LOC106333141, LOC106333167, LOC106333172, LOC106333173, LOC106333176, LOC106333182, LOC106333204, LOC106333206, LOC106333247, LOC106333252, LOC106333264, LOC106333271, LOC106333272, LOC106333273, LOC106333282, LOC106333284, LOC106333291, LOC106333329,
LOC106333330, LOC106333337, LOC106333355, LOC106333358, LOC106333367, LOC106333384, LOC106333390, LOC106333397, LOC106333408, LOC106333421, LOC106333422, LOC106333424, LOC106333434, LOC106333437, LOC106333495, LOC106333502, LOC106333528, LOC106333538, LOC106333547, LOC106333551, LOC106333566, LOC106333583, LOC106333589, LOC106333591, LOC106333601,
LOC106333609, LOC106333610, LOC106333639, LOC106333649, LOC106333652, LOC106333658, LOC106333667, LOC106333670, LOC106333671, LOC106333682, LOC106333690, LOC106333695, LOC106333716, LOC106333728, LOC106333744, LOC106333748, LOC106333759, LOC106333760, LOC106333769, LOC106333779, LOC106333782, LOC106333786, LOC106333787, LOC106333795, LOC106333804,
LOC106333806, LOC106333809, LOC106333825, LOC106333835, LOC106333845, LOC106333857, LOC106333863, LOC106333868, LOC106333870, LOC106333884, LOC106333907, LOC106333921, LOC106333930, LOC106333933, LOC106333939, LOC106333940, LOC106333941, LOC106333951, LOC106333957, LOC106333959, LOC106333964, LOC106333982, LOC106333983, LOC106333984, LOC106333986,
LOC106333991, LOC106334003, LOC106334004, LOC106334010, LOC106334011, LOC106334014, LOC106334024, LOC106334030, LOC106334057, LOC106334064, LOC106334075, LOC106334081, LOC106334090, LOC106334100, LOC106334119, LOC106334121, LOC106334126, LOC106334130, LOC106334134, LOC106334138, LOC106334139, LOC106334147, LOC106334148, LOC106334181, LOC106334189,
LOC106334198, LOC106334201, LOC106334214, LOC106334229, LOC106334240, LOC106334249, LOC106334260, LOC106334268, LOC106334276, LOC106334292, LOC106334295, LOC106334298, LOC106334304, LOC106334308, LOC106334309, LOC106334312, LOC106334325, LOC106334352, LOC106334354, LOC106334361, LOC106334386, LOC106334388, LOC106334403, LOC106334414, LOC106334418,
LOC106334430, LOC106334452, LOC106334453, LOC106334460, LOC106334476, LOC106334480, LOC106334483, LOC106334489, LOC106334491, LOC106334496, LOC106334507, LOC106334519, LOC106334529, LOC106334530, LOC106334540, LOC106334542, LOC106334552, LOC106334557, LOC106334569, LOC106334578, LOC106334582, LOC106334588, LOC106334597, LOC106334600, LOC106334624,
LOC106334630, LOC106334634, LOC106334655, LOC106334657, LOC106334684, LOC106334685, LOC106334686, LOC106334691, LOC106334701, LOC106334706, LOC106334712, LOC106334719, LOC106334727, LOC106334729, LOC106334732, LOC106334733, LOC106334737, LOC106334773, LOC106334784, LOC106334798, LOC106334803, LOC106334811, LOC106334818, LOC106334846, LOC106334848,
LOC106334850, LOC106334865, LOC106334873, LOC106334898, LOC106334910, LOC106334916, LOC106334918, LOC106334929, LOC106334935, LOC106334940, LOC106334949, LOC106334955, LOC106334965, LOC106334966, LOC106334968, LOC106334981, LOC106335007, LOC106335008, LOC106335016, LOC106335017, LOC106335020, LOC106335027, LOC106335028, LOC106335030, LOC106335044,
LOC106335046, LOC106335055, LOC106335060, LOC106335064, LOC106335067, LOC106335072, LOC106335083, LOC106335085, LOC106335094, LOC106335098, LOC106335122, LOC106335128, LOC106335150, LOC106335164, LOC106335188, LOC106335190, LOC106335199, LOC106335207, LOC106335225, LOC106335228, LOC106335229, LOC106335234, LOC106335244, LOC106335245, LOC106335246,
LOC106335247, LOC106335250, LOC106335257, LOC106335272, LOC106335280, LOC106335284, LOC106335290, LOC106335295, LOC106335297, LOC106335301, LOC106335304, LOC106335309, LOC106335313, LOC106335322, LOC106335323, LOC106335334, LOC106335340, LOC106335347, LOC106335354, LOC106335361, LOC106335365, LOC106335378, LOC106335397, LOC106335398, LOC106335401,
LOC106335403, LOC106335423, LOC106335428, LOC106335429, LOC106335432, LOC106335440, LOC106335450, LOC106335454, LOC106335470, LOC106335471, LOC106335480, LOC106335484, LOC106335486, LOC106335487, LOC106335488, LOC106335497, LOC106335499, LOC106335501, LOC106335533, LOC106335541, LOC106335550, LOC106335563, LOC106335569, LOC106335576, LOC106335599,
LOC106335600, LOC106335608, LOC106335613, LOC106335629, LOC106335644, LOC106335653, LOC106335668, LOC106335672, LOC106335674, LOC106335676, LOC106335690, LOC106335692, LOC106335699, LOC106335713, LOC106335714, LOC106335726, LOC106335752, LOC106335775, LOC106335777, LOC106335787, LOC106335789, LOC106335796, LOC106335799, LOC106335800, LOC106335804,
LOC106335817, LOC106335825, LOC106335828, LOC106335834, LOC106335841, LOC106335860, LOC106335866, LOC106335875, LOC106335882, LOC106335883, LOC106335895, LOC106335912, LOC106335917, LOC106335923, LOC106335926, LOC106335932, LOC106335936, LOC106335951, LOC106335952, LOC106335955, LOC106335977, LOC106335981, LOC106335997, LOC106336004, LOC106336005,
LOC106336012, LOC106336013, LOC106336015, LOC106336016, LOC106336020, LOC106336034, LOC106336036, LOC106336047, LOC106336048, LOC106336055, LOC106336058, LOC106336061, LOC106336064, LOC106336067, LOC106336075, LOC106336104, LOC106336110, LOC106336116, LOC106336140, LOC106336149, LOC106336151, LOC106336175, LOC106336192, LOC106336195, LOC106336220,
LOC106336224, LOC106336232, LOC106336234, LOC106336242, LOC106336267, LOC106336268, LOC106336281, LOC106336303, LOC106336314, LOC106336319, LOC106336334, LOC106336361, LOC106336364, LOC106336376, LOC106336379, LOC106336380, LOC106336394, LOC106336395, LOC106336396, LOC106336408, LOC106336410, LOC106336418, LOC106336432, LOC106336459, LOC106336462,
LOC106336463, LOC106336478, LOC106336484, LOC106336504, LOC106336513, LOC106336524, LOC106336525, LOC106336528, LOC106336531, LOC106336547, LOC106336551, LOC106336566, LOC106336567, LOC106336597, LOC106336600, LOC106336602, LOC106336606, LOC106336610, LOC106336614, LOC106336618, LOC106336650, LOC106336654, LOC106336655, LOC106336656, LOC106336660,
LOC106336673, LOC106336675, LOC106336677, LOC106336695, LOC106336699, LOC106336705, LOC106336710, LOC106336719, LOC106336720, LOC106336724, LOC106336739, LOC106336746, LOC106336748, LOC106336758, LOC106336760, LOC106336768, LOC106336776, LOC106336791, LOC106336806, LOC106336824, LOC106336825, LOC106336830, LOC106336838, LOC106336842, LOC106336854,
LOC106336860, LOC106336862, LOC106336865, LOC106336877, LOC106336887, LOC106336895, LOC106336913, LOC106336928, LOC106336952, LOC106336958, LOC106336970, LOC106336976, LOC106336977, LOC106336998, LOC106337008, LOC106337010, LOC106337014, LOC106337024, LOC106337054, LOC106337055, LOC106337065, LOC106337071, LOC106337072, LOC106337087, LOC106337093,
LOC106337094, LOC106337096, LOC106337102, LOC106337111, LOC106337118, LOC106337126, LOC106337139, LOC106337143, LOC106337151, LOC106337159, LOC106337160, LOC106337167, LOC106337171, LOC106337172, LOC106337212, LOC106337236, LOC106337240, LOC106337261, LOC106337264, LOC106337268, LOC106337272, LOC106337275, LOC106337277, LOC106337281, LOC106337284,
LOC106337287, LOC106337295, LOC106337298, LOC106337300, LOC106337307, LOC106337315, LOC106337321, LOC106337332, LOC106337335, LOC106337337, LOC106337353, LOC106337375, LOC106337391, LOC106337398, LOC106337403, LOC106337409, LOC106337416, LOC106337436, LOC106337445, LOC106337447, LOC106337450, LOC106337471, LOC106337475, LOC106337477, LOC106337478,
LOC106337484, LOC106337488, LOC106337492, LOC106337504, LOC106337507, LOC106337508, LOC106337511, LOC106337554, LOC106337587, LOC106337611, LOC106337612, LOC106337621, LOC106337636, LOC106337646, LOC106337649, LOC106337670, LOC106337678, LOC106337691, LOC106337701, LOC106337707, LOC106337720, LOC106337764, LOC106337765, LOC106337790, LOC106337791,
LOC106337797, LOC106337808, LOC106337812, LOC106337822, LOC106337823, LOC106337824, LOC106337836, LOC106337843, LOC106337855, LOC106337860, LOC106337872, LOC106337874, LOC106337877, LOC106337883, LOC106337884, LOC106337888, LOC106337895, LOC106337897, LOC106337901, LOC106337909, LOC106337915, LOC106337923, LOC106337927, LOC106337933, LOC106337936,
LOC106337942, LOC106337947, LOC106337970, LOC106337979, LOC106338034, LOC106338048, LOC106338052, LOC106338058, LOC106338062, LOC106338063, LOC106338071, LOC106338086, LOC106338087, LOC106338088, LOC106338089, LOC106338099, LOC106338103, LOC106338117, LOC106338121, LOC106338122, LOC106338140, LOC106338152, LOC106338155, LOC106338168, LOC106338170,
LOC106338171, LOC106338176, LOC106338183, LOC106338190, LOC106338203, LOC106338208, LOC106338214, LOC106338217, LOC106338218, LOC106338220, LOC106338230, LOC106338244, LOC106338252, LOC106338259, LOC106338261, LOC106338271, LOC106338272, LOC106338276, LOC106338278, LOC106338282, LOC106338336, LOC106338340, LOC106338353, LOC106338370, LOC106338378,
LOC106338394, LOC106338396, LOC106338401, LOC106338402, LOC106338406, LOC106338413, LOC106338414, LOC106338415, LOC106338439, LOC106338444, LOC106338451, LOC106338455, LOC106338459, LOC106338482, LOC106338492, LOC106338510, LOC106338535, LOC106338542, LOC106338552, LOC106338555, LOC106338566, LOC106338573, LOC106338587, LOC106338597, LOC106338600,
LOC106338613, LOC106338616, LOC106338619, LOC106338632, LOC106338634, LOC106338640, LOC106338644, LOC106338653, LOC106338655, LOC106338662, LOC106338672, LOC106338679, LOC106338695, LOC106338722, LOC106338733, LOC106338742, LOC106338746, LOC106338749, LOC106338750, LOC106338752, LOC106338764, LOC106338767, LOC106338768, LOC106338791, LOC106338802,
LOC106338805, LOC106338807, LOC106338837, LOC106338846, LOC106338848, LOC106338849, LOC106338851, LOC106338876, LOC106338877, LOC106338884, LOC106338885, LOC106338886, LOC106338893, LOC106338899, LOC106338900, LOC106338902, LOC106338912, LOC106338914, LOC106338915, LOC106338924, LOC106338933, LOC106338940, LOC106338942, LOC106338949, LOC106338971,
LOC106338976, LOC106338979, LOC106338991, LOC106339000, LOC106339001, LOC106339012, LOC106339016, LOC106339018, LOC106339019, LOC106339026, LOC106339040, LOC106339045, LOC106339047, LOC106339050, LOC106339054, LOC106339061, LOC106339065, LOC106339097, LOC106339117, LOC106339120, LOC106339145, LOC106339162, LOC106339190, LOC106339197, LOC106339203,
LOC106339205, LOC106339230, LOC106339231, LOC106339232, LOC106339233, LOC106339243, LOC106339248, LOC106339256, LOC106339261, LOC106339263, LOC106339274, LOC106339276, LOC106339281, LOC106339291, LOC106339297, LOC106339300, LOC106339319, LOC106339336, LOC106339337, LOC106339349, LOC106339370, LOC106339381, LOC106339382, LOC106339392, LOC106339394,
LOC106339399, LOC106339404, LOC106339407, LOC106339408, LOC106339409, LOC106339418, LOC106339435, LOC106339459, LOC106339465, LOC106339468, LOC106339474, LOC106339484, LOC106339487, LOC106339517, LOC106339518, LOC106339520, LOC106339521, LOC106339523, LOC106339531, LOC106339541, LOC106339544, LOC106339547, LOC106339561, LOC106339577, LOC106339598,
LOC106339634, LOC106339640, LOC106339658, LOC106339659, LOC106339664, LOC106339677, LOC106339702, LOC106339718, LOC106339729, LOC106339733, LOC106339736, LOC106339737, LOC106339750, LOC106339766, LOC106339787, LOC106339788, LOC106339793, LOC106339799, LOC106339811, LOC106339816, LOC106339820, LOC106339835, LOC106339851, LOC106339858, LOC106339881,
LOC106339890, LOC106339911, LOC106339923, LOC106339926, LOC106339936, LOC106339944, LOC106339954, LOC106339959, LOC106339978, LOC106339979, LOC106339988, LOC106340001, LOC106340012, LOC106340034, LOC106340038, LOC106340063, LOC106340065, LOC106340077, LOC106340078, LOC106340080, LOC106340103, LOC106340104, LOC106340115, LOC106340150, LOC106340152,
LOC106340174, LOC106340175, LOC106340180, LOC106340187, LOC106340198, LOC106340200, LOC106340207, LOC106340216, LOC106340223, LOC106340252, LOC106340254, LOC106340264, LOC106340266, LOC106340269, LOC106340278, LOC106340298, LOC106340301, LOC106340306, LOC106340322, LOC106340323, LOC106340332, LOC106340343, LOC106340363, LOC106340377, LOC106340382,
LOC106340389, LOC106340403, LOC106340426, LOC106340431, LOC106340433, LOC106340436, LOC106340442, LOC106340472, LOC106340490, LOC106340494, LOC106340532, LOC106340540, LOC106340542, LOC106340543, LOC106340544, LOC106340551, LOC106340568, LOC106340634, LOC106340650, LOC106340651, LOC106340652, LOC106340658, LOC106340665, LOC106340679, LOC106340691,
LOC106340697, LOC106340702, LOC106340703, LOC106340711, LOC106340727, LOC106340733, LOC106340750, LOC106340764, LOC106340784, LOC106340800, LOC106340814, LOC106340820, LOC106340824, LOC106340835, LOC106340849, LOC106340859, LOC106340864, LOC106340873, LOC106340888, LOC106340894, LOC106340899, LOC106340927, LOC106340933, LOC106340936, LOC106340959,
LOC106340962, LOC106340969, LOC106340975, LOC106340985, LOC106340993, LOC106341030, LOC106341031, LOC106341048, LOC106341052, LOC106341091, LOC106341098, LOC106341131, LOC106341137, LOC106341138, LOC106341144, LOC106341160, LOC106341164, LOC106341171, LOC106341180, LOC106341182, LOC106341186, LOC106341187, LOC106341195, LOC106341197, LOC106341200,
LOC106341201, LOC106341203, LOC106341218, LOC106341219, LOC106341222, LOC106341230, LOC106341237, LOC106341245, LOC106341247, LOC106341252, LOC106341262, LOC106341281, LOC106341286, LOC106341287, LOC106341296, LOC106341302, LOC106341315, LOC106341323, LOC106341325, LOC106341343, LOC106341348, LOC106341369, LOC106341377, LOC106341380, LOC106341386,
LOC106341402, LOC106341405, LOC106341420, LOC106341430, LOC106341434, LOC106341454, LOC106341464, LOC106341486, LOC106341490, LOC106341491, LOC106341494, LOC106341502, LOC106341510, LOC106341514, LOC106341527, LOC106341528, LOC106341529, LOC106341531, LOC106341539, LOC106341541, LOC106341543, LOC106341557, LOC106341564, LOC106341565, LOC106341572,
LOC106341592, LOC106341601, LOC106341606, LOC106341615, LOC106341650, LOC106341657, LOC106341663, LOC106341664, LOC106341683, LOC106341690, LOC106341691, LOC106341692, LOC106341698, LOC106341705, LOC106341713, LOC106341723, LOC106341726, LOC106341740, LOC106341741, LOC106341742, LOC106341763, LOC106341766, LOC106341769, LOC106341773, LOC106341783,
LOC106341795, LOC106341800, LOC106341802, LOC106341810, LOC106341814, LOC106341823, LOC106341828, LOC106341844, LOC106341876, LOC106341894, LOC106341895, LOC106341897, LOC106341898, LOC106341899, LOC106341913, LOC106341914, LOC106341918, LOC106341935, LOC106341944, LOC106341945, LOC106341946, LOC106341950, LOC106341954, LOC106341960, LOC106341965,
LOC106341978, LOC106341986, LOC106341988, LOC106341993, LOC106342005, LOC106342007, LOC106342009, LOC106342015, LOC106342016, LOC106342024, LOC106342029, LOC106342058, LOC106342064, LOC106342065, LOC106342068, LOC106342083, LOC106342091, LOC106342099, LOC106342104, LOC106342109, LOC106342113, LOC106342114, LOC106342128, LOC106342132, LOC106342137,
LOC106342154, LOC106342159, LOC106342184, LOC106342190, LOC106342199, LOC106342208, LOC106342209, LOC106342211, LOC106342214, LOC106342215, LOC106342216, LOC106342225, LOC106342226, LOC106342236, LOC106342238, LOC106342257, LOC106342282, LOC106342285, LOC106342288, LOC106342310, LOC106342319, LOC106342339, LOC106342360, LOC106342365, LOC106342376,
LOC106342383, LOC106342390, LOC106342404, LOC106342407, LOC106342409, LOC106342411, LOC106342412, LOC106342428, LOC106342429, LOC106342434, LOC106342439, LOC106342463, LOC106342468, LOC106342488, LOC106342494, LOC106342508, LOC106342509, LOC106342510, LOC106342518, LOC106342528, LOC106342531, LOC106342541, LOC106342564, LOC106342571, LOC106342591,
LOC106342594, LOC106342595, LOC106342598, LOC106342603, LOC106342604, LOC106342605, LOC106342619, LOC106342637, LOC106342639, LOC106342640, LOC106342647, LOC106342679, LOC106342691, LOC106342701, LOC106342720, LOC106342731, LOC106342732, LOC106342739, LOC106342740, LOC106342745, LOC106342747, LOC106342749, LOC106342754, LOC106342761, LOC106342763,
LOC106342766, LOC106342779, LOC106342793, LOC106342796, LOC106342802, LOC106342814, LOC106342815, LOC106342821, LOC106342824, LOC106342836, LOC106342846, LOC106342853, LOC106342864, LOC106342884, LOC106342888, LOC106342892, LOC106342894, LOC106342902, LOC106342925, LOC106342933, LOC106342936, LOC106342945, LOC106342949, LOC106342961, LOC106342965,
LOC106342967, LOC106342971, LOC106342985, LOC106342986, LOC106342997, LOC106343002, LOC106343017, LOC106343031, LOC106343052, LOC106343061, LOC106343078, LOC106343082, LOC106343087, LOC106343097, LOC106343104, LOC106343108, LOC106343109, LOC106343118, LOC106343123, LOC106343124, LOC106343136, LOC106343143, LOC106343147, LOC106343164, LOC106343182,
LOC106343188, LOC106343196, LOC106343212, LOC106343213, LOC106343218, LOC106343227, LOC106343234, LOC106343252, LOC106343254, LOC106343255, LOC106343259, LOC106343271, LOC106343302, LOC106343334, LOC106343337, LOC106343339, LOC106343341, LOC106343354, LOC106343357, LOC106343368, LOC106343370, LOC106343376, LOC106343378, LOC106343383, LOC106343389,
LOC106343400, LOC106343427, LOC106343430, LOC106343431, LOC106343438, LOC106343463, LOC106343464, LOC106343485, LOC106343487, LOC106343490, LOC106343493, LOC106343496, LOC106343515, LOC106343517, LOC106343518, LOC106343519, LOC106343531, LOC106343543, LOC106343553, LOC106343556, LOC106343580, LOC106343583, LOC106343588, LOC106343602, LOC106343606,
LOC106343617, LOC106343637, LOC106343641, LOC106343642, LOC106343665, LOC106343670, LOC106343679, LOC106343698, LOC106343707, LOC106343709, LOC106343715, LOC106343719, LOC106343725, LOC106343746, LOC106343757, LOC106343761, LOC106343769, LOC106343770, LOC106343786, LOC106343791, LOC106343796, LOC106343808, LOC106343811, LOC106343815, LOC106343826,
LOC106343837, LOC106343839, LOC106343848, LOC106343849, LOC106343858, LOC106343860, LOC106343862, LOC106343864, LOC106343865, LOC106343866, LOC106343869, LOC106343872, LOC106343876, LOC106343904, LOC106343921, LOC106343937, LOC106343951, LOC106343953, LOC106343961, LOC106343969, LOC106343970, LOC106343978, LOC106343991, LOC106343996, LOC106344004,
LOC106344006, LOC106344008, LOC106344019, LOC106344021, LOC106344026, LOC106344030, LOC106344031, LOC106344032, LOC106344041, LOC106344057, LOC106344068, LOC106344084, LOC106344089, LOC106344090, LOC106344097, LOC106344110, LOC106344127, LOC106344145, LOC106344147, LOC106344150, LOC106344151, LOC106344159, LOC106344168, LOC106344185, LOC106344192,
LOC106344194, LOC106344213, LOC106344224, LOC106344247, LOC106344248, LOC106344257, LOC106344266, LOC106344272, LOC106344278, LOC106344280, LOC106344286, LOC106344295, LOC106344323, LOC106344325, LOC106344364, LOC106344379, LOC106344382, LOC106344383, LOC106344395, LOC106344404, LOC106344407, LOC106344413, LOC106344416, LOC106344442, LOC106344452,
LOC106344457, LOC106344466, LOC106344479, LOC106344483, LOC106344491, LOC106344494, LOC106344497, LOC106344530, LOC106344538, LOC106344543, LOC106344546, LOC106344556, LOC106344562, LOC106344570, LOC106344572, LOC106344573, LOC106344575, LOC106344576, LOC106344583, LOC106344592, LOC106344602, LOC106344606, LOC106344608, LOC106344621, LOC106344624,
LOC106344639, LOC106344640, LOC106344642, LOC106344654, LOC106344660, LOC106344662, LOC106344671, LOC106344672, LOC106344689, LOC106344691, LOC106344726, LOC106344728, LOC106344736, LOC106344750, LOC106344751, LOC106344756, LOC106344767, LOC106344774, LOC106344777, LOC106344780, LOC106344784, LOC106344785, LOC106344787, LOC106344795, LOC106344816,
LOC106344817, LOC106344819, LOC106344825, LOC106344827, LOC106344833, LOC106344838, LOC106344840, LOC106344850, LOC106344858, LOC106344875, LOC106344878, LOC106344880, LOC106344882, LOC106344884, LOC106344890, LOC106344891, LOC106344893, LOC106344904, LOC106344913, LOC106344918, LOC106344921, LOC106344922, LOC106344924, LOC106344930, LOC106344932,
LOC106344946, LOC106344954, LOC106344967, LOC106344970, LOC106344980, LOC106344985, LOC106344994, LOC106344999, LOC106345016, LOC106345025, LOC106345026, LOC106345036, LOC106345041, LOC106345052, LOC106345057, LOC106345059, LOC106345061, LOC106345063, LOC106345074, LOC106345077, LOC106345083, LOC106345138, nad4L, orf101e, orf119,
rpl2, TRNAA-AGC, TRNAA-CGC, TRNAA-UGC, TRNAC-GCA, TRNAD-GUC, TRNAE-CUC, TRNAE-UUC, TRNAF-GAA, TRNAG-CCC, TRNAG-GCC, TRNAG-UCC, TRNAH-GUG, TRNAI-AAU, TRNAI-UAU, TRNAK-CUU, TRNAK-UUU, TRNAL-AAG, TRNAL-CAA, TRNAL-CAG, TRNAL-UAA, TRNAM-CAU, TRNAN-GUU, TRNAP-UGG, TRNAQ-CUG,
TRNAQ-UUG, TRNAR-ACG, TRNAR-UCG, TRNAS-AGA, TRNAS-CGA, TRNAS-GCU, TRNAS-UGA, TRNAT-AGU, TRNAT-UGU, TRNAV-AAC, TRNAV-CAC, TRNAV-UAC, TRNAW-CCA, TRNAY-GUA, trnI, trnK, trnQ
